Pathway: Homologous recombination - Ligilactobacillus murinus
KEGG pathway lmur03440
Organism: Ligilactobacillus murinus (Prokaryotes > Bacteria > Bacilli > Ligilactobacillus)
Projected from a reference pathway through KEGG orthologs, so not all of it need apply to this organism.
Only part of this genome's gene assignments is listed here.
Class: Genetic Information Processing > Replication and repair

Genes
* CPS94_08980: replicative DNA helicase [K02314; EC 5.6.2.3]
* CPS94_03130: DNA primase [K02316; EC 2.7.7.101]
* CPS94_02345: DNA polymerase I [K02335; EC 2.7.7.7]
* CPS94_03250: DNA polymerase III subunit alpha [K02337; EC 2.7.7.7]
* CPS94_08815: DNA polymerase III subunit beta [K02338; EC 2.7.7.7]
* CPS94_04670: DNA polymerase III subunit delta [K02340; EC 2.7.7.7]
* CPS94_01380: DNA polymerase III subunit delta' [K02341; EC 2.7.7.7]
* CPS94_06230: exonuclease [K02342; EC 2.7.7.7]
* CPS94_01350: DNA polymerase III subunit gamma/tau [K02343; EC 2.7.7.7]
* CPS94_08850: single-stranded DNA-binding protein [K03111]
* CPS94_00295: DNA topoisomerase III [K03169; EC 5.6.2.1]
* CPS94_00520: hypothetical protein [K03546]
* CPS94_00515: exonuclease sbcCD subunit D [K03547]
* CPS94_05660: Holliday junction branch migration protein RuvA [K03550]
* CPS94_05655: Holliday junction branch migration DNA helicase RuvB [K03551; EC 5.6.2.4]
* recA (CPS94_02070): recombinase RecA [K03553]
* CPS94_06475: recombination regulator RecX [K03565]
* CPS94_00305: exodeoxyribonuclease V subunit beta [K03581; EC 3.1.11.5]
* CPS94_04775: ATP-dependent RecD-like DNA helicase [K03581; EC 3.1.11.5]
* recO (CPS94_03090): DNA repair protein RecO [K03584]
* CPS94_08825: DNA replication\/repair protein RecF [K03629]
* recN (CPS94_03970): DNA repair protein RecN [K03631]
* CPS94_03870: ATP-dependent DNA helicase [K03654; EC 5.6.2.4]
* recQ (CPS94_07005): DNA helicase RecQ [K03654; EC 5.6.2.4]
* CPS94_04215: ATP-dependent DNA helicase RecG [K03655; EC 5.6.2.4]
* pcrA (CPS94_01025): DNA helicase PcrA [K03657; EC 5.6.2.4]
* CPS94_07685: ATP-dependent DNA helicase [K03657; EC 5.6.2.4]
* recU (CPS94_03660): Holliday junction resolvase RecU [K03700]
* polC (CPS94_02700): PolC-type DNA polymerase III [K03763; EC 2.7.7.7]
* CPS94_04275: primosomal protein N' [K04066; EC 5.6.2.4]
* CPS94_01360: recombination protein RecR [K06187]
* recJ (CPS94_04405): single-stranded-DNA-specific exonuclease RecJ [K07462; EC 3.1.-.-]
* addA (CPS94_06660): helicase-exonuclease AddAB subunit AddA [K16898; EC 5.6.2.4, 3.1.-.-]
* CPS94_06665: ATP-dependent helicase [K16899; EC 5.6.2.4, 3.1.-.-]
